L-leucine biosynthesis in Lutibacter profundi

Class: Amino-acid biosynthesis. Proteins placed by automatic annotation (unreviewed entries).

Sub-pathway: L-leucine from 3-methyl-2-oxobutanoate
Step 2 of 4: 3-isopropylmalate dehydratase (EC 4.2.1.33). Genes: Lupro_06760 (A0A0X8G6I6), Lupro_06765 (A0A0X8G8X5)
  (2R,3S)-3-isopropylmalate = (2S)-2-isopropylmalate [RHEA:32287]
Step 3 of 4: 3-isopropylmalate dehydrogenase (EC 1.1.1.85). Genes: leuB (Lupro_06750, A0A0X8G6F5), Lupro_10825 (A0A0X8G7Y7)
  (2R,3S)-3-isopropylmalate + NAD(+) = 4-methyl-2-oxopentanoate + CO2 + NADH [RHEA:32271]
Step 4 of 4: branched-chain-amino-acid transaminase (EC 2.6.1.42). Genes: Lupro_05920 (A0A0X8G691)
  L-isoleucine + 2-oxoglutarate = (S)-3-methyl-2-oxopentanoate + L-glutamate [RHEA:24801]
  L-leucine + 2-oxoglutarate = 4-methyl-2-oxopentanoate + L-glutamate [RHEA:18321]
  L-valine + 2-oxoglutarate = 3-methyl-2-oxobutanoate + L-glutamate [RHEA:24813]
